Riboflavin metabolism in Candidatus Symbiobacter mobilis CR
Subsystem of KBase model GCF_000477435.1, a genome-scale metabolic model of Candidatus Symbiobacter mobilis CR. It holds 9 reactions and 5 genes.
The model file names no subsystems; reactions are grouped by the subsystem or pathway that their identifiers have in BiGG, VMH, KEGG or MetaCyc, so a group may be only a fragment of its pathway.

- D-Ribulose5-phosphate → Formate + H+ + 3-4-dihydroxy-2-butanone4-phosphate in the cytosol. D-ribulose 5-phosphate formate-lyase (L-3,4-dihydroxybutan-2-one 4-phosphate-forming) (EC 4.1.99.12), encoded by CENROD_RS06245.
- 4--1-D-Ribitylamino-5-aminouracil + 3-4-dihydroxy-2-butanone4-phosphate ⇌ 2 H2O + Phosphate + H+ + 6-7-Dimethyl-8--1-D-ribityllumazine in the cytosol. 5-amino-6-(D-ribitylamino)uracil butanedionetransferase (EC 2.5.1.78), encoded by CENROD_RS06250.
- H+ + 2 6-7-Dimethyl-8--1-D-ribityllumazine → Riboflavin + 4--1-D-Ribitylamino-5-aminouracil in the cytosol. 6,7-Dimethyl-8-(1-D-ribityl)lumazine:6,7-dimethyl-8-(1-D-ribityl)lumazine 2,3-butanediyltransferase (EC 2.5.1.9), encoded by CENROD_RS05340.
- ATP + Riboflavin ⇌ ADP + FMN + H+ in the cytosol. ATP:riboflavin 5'-phosphotransferase (EC 2.7.1.26), encoded by CENROD_RS02465.
- ATP + FMN → PPi + FAD in the cytosol. ATP:FMN adenylyltransferase (EC 2.7.7.2), encoded by CENROD_RS02465.
- 3 H2O + GTP → PPi + Formate + 3 H+ + 2,5-Diamino-6-(5'-phosphoribosylamino)-4-pyrimidineone in the cytosol. GTP 7,8-8,9-dihydrolase (diphosphate-forming) (EC 3.5.4.25), encoded by CENROD_RS06245.
- H2O + H+ + 2,5-Diamino-6-(5'-phosphoribosylamino)-4-pyrimidineone → NH3 + 5-Amino-6--5-phosphoribosylaminouracil in the cytosol. 2,5-Diamino-6-hydroxy-4-(5-phosphoribosylamino)-pyrimidine 2-aminohydrolase (EC 3.5.4.26), encoded by CENROD_RS05690.
- NADP + 5-Amino-6--5-phosphoribitylaminouracil ⇌ NADPH + H+ + 5-Amino-6--5-phosphoribosylaminouracil in the cytosol. 5-amino-6-(5-phosphoribitylamino)uracil:NADP+ 1'-oxidoreductase (EC 1.1.1.193), encoded by CENROD_RS05690.
- H2O + 5-Amino-6--5-phosphoribitylaminouracil → Phosphate + 4--1-D-Ribitylamino-5-aminouracil in the cytosol. pyrimidine phosphatase (EC 3.1.3.-, 3.1.3.104), no gene assigned.

Genes: CENROD_RS06245, CENROD_RS02465, CENROD_RS06250, CENROD_RS05340, CENROD_RS05690